Hyaluronan biosynthesis in Nipponia nippon

Class: Glycan biosynthesis. Proteins placed by automatic annotation (unreviewed entries).

Member: hyaluronan synthase (EC 2.4.1.212). Genes: Y956_13148 (A0A091VK91)
  N-acetyl-beta-D-glucosaminyl-(1->4)-[hyaluronan](n) + UDP-alpha-D-glucuronate = [hyaluronan](n+1) + UDP + H(+) [RHEA:12528]
  [hyaluronan](n) + UDP-N-acetyl-alpha-D-glucosamine = N-acetyl-beta-D-glucosaminyl-(1->4)-[hyaluronan](n) + UDP + H(+) [RHEA:20465]
